7,8-dihydroneopterin triphosphate biosynthesis in Colius striatus

Class: Cofactor biosynthesis. Proteins placed by automatic annotation (unreviewed entries).

Sub-pathway: 7,8-dihydroneopterin triphosphate from GTP
Step 1 of 1: GTP cyclohydrolase I (EC 3.5.4.16). Genes: N325_02471 (A0A091KPW2)
  GTP + H2O = 7,8-dihydroneopterin 3'-triphosphate + formate + H(+) [RHEA:17473]
